MapMan bin: Vesicle trafficking > post-Golgi trafficking > clathrin coated vesicle (CCV) machinery > CCV plasma membrane detachment > dynamin (DRP2)
Species: Actinidia chinensis
Database: MapMan bin assignment (PLAZA 5.0)
Identifier: 22.3.1.9.1
Parent bin: Vesicle trafficking > post-Golgi trafficking > clathrin coated vesicle (CCV) machinery > CCV plasma membrane detachment

Genes assigned to this bin (3):
- Actinidia00153
- Actinidia01628
- Actinidia26189
